# Cell cycle organisation > mitosis and meiosis > sister chromatid separation > cohesin regulator complex > meiotic-specific Kleisin-type component SYN1

Organism: Oryza brachyantha
Source: MapMan bin assignment (PLAZA 5.0)

Genes assigned to this bin (1):
- LOC102714738 (sister chromatid cohesion 1 protein 1)

Identifier: 13.3.4.1.4
Parent bin: Cell cycle organisation > mitosis and meiosis > sister chromatid separation > cohesin regulator complex
